Glycerol degradation via glycerol kinase pathway in Maridesulfovibrio gilichinskyi

Class: Polyol metabolism. Proteins placed by automatic annotation (unreviewed entries).

Sub-pathway: sn-glycerol 3-phosphate from glycerol
Step 1 of 1: glycerol kinase (EC 2.7.1.30). Genes: glpK (SAMN06295933_1983, A0A1X7DJN8)
  glycerol + ATP = sn-glycerol 3-phosphate + ADP + H(+) [RHEA:21644]
